Pathway: Ribosome - Pseudoduganella lutea
KEGG pathway plue03010
Organism: Pseudoduganella lutea (Prokaryotes > Bacteria > Betaproteobacteria > Pseudoduganella)
Genes are placed on KEGG's reference pathway by orthology. The organism may not use every step.
Only part of this genome's gene assignments is listed here.
Class: Genetic Information Processing > Translation

Genes:
* EWM63_11260: 50S ribosomal protein L1 [K02863]
* rplK (EWM63_11265): large subunit ribosomal protein L11 [K02867]
* rplQ (EWM63_10905): large subunit ribosomal protein L17 [K02879]
* rplU (EWM63_07615): large subunit ribosomal protein L21 [K02888]
* EWM63_10950: 50S ribosomal protein L30 [K02907]
* rpmG (EWM63_18610): large subunit ribosomal protein L33 [K02913]
* rpmH (EWM63_14450): large subunit ribosomal protein L34 [K02914]
* EWM63_10995: 30S ribosomal protein S17 [K02961]
* rpsR (EWM63_20110): small subunit ribosomal protein S18 [K02963]
* rpsB (EWM63_24375): small subunit ribosomal protein S2 [K02967]
* EWM63_10970: 30S ribosomal protein S8 [K02994]
